Organism: Chlamydomonas reinhardtii
Source: MapMan bin assignment (PLAZA 5.0)

Genes assigned to this bin (2):
- CHLRE_01g005550v5 (uncharacterized protein)
- CHLRE_04g218250v5 (uncharacterized protein)

MapMan bin: Cytoskeleton organisation > actin and tubulin folding > post-CCT Tubulin folding pathway > tubulin folding cofactor (ARL2)
Identifier: 20.3.3.2
Parent bin: Cytoskeleton organisation > actin and tubulin folding > post-CCT Tubulin folding pathway
